Root structure development

Organism: Citrullus lanatus
Source: Plant Reactome R-CLA-9640032; GO: root development (GO:0048364)

Inferred computationally, by protein orthology, from the curated rice pathway; names of forms and residue numbers follow that pathway's proteins.

Part of: Vegetative structure development
Child pathways:
- Development of root hair
- Primary root development
- Crown root development
- Lateral root development
- Root elongation

Genes (sub-pathways included) (41): Cla000629, Cla001347, Cla001900, Cla002922, Cla002975, Cla003222, Cla003607, Cla004339, Cla004550, Cla006581, Cla007545, Cla007622, Cla008273, Cla008291, Cla009652, Cla009800, Cla010295, Cla012649, Cla012972, Cla012973, Cla013273, Cla014701, Cla015414, Cla015503, Cla015850, Cla015990, Cla016404, Cla017691, Cla017975, Cla018110, Cla019094, Cla019095, Cla019548, Cla019805, Cla020180, Cla020298, Cla021570, Cla021986, Cla022003, Cla023042, Cla023043